Ligand: IL26
Organism: Pan troglodytes

Receptors in cell-cell communication lists:
1. IL10RB: listed by ConnectomeDB2025; inferred from the human pair; PMID 14764663
2. IL20RA: listed by ConnectomeDB2025; inferred from the human pair; PMID 14764663